MapMan bin: Multi-process regulation > phosphatidylinositol and inositol phosphate system > biosynthesis > inositol phosphate kinase activities > inositol polyphosphate multikinase (IPK2)
Species: Lotus japonicus
Database: MapMan bin assignment (MapMan store resource 543)
Identifier: 27.6.1.5.2
Parent bin: Multi-process regulation > phosphatidylinositol and inositol phosphate system > biosynthesis > inositol phosphate kinase activities

Genes assigned to this bin (2):
- lotjagi3g1v0056400
- lotjagi2g1v0409100
